Riboflavin biosynthesis in Jiulongibacter sediminis

Class: Cofactor biosynthesis. Proteins placed by automatic annotation (unreviewed entries).

Sub-pathway: 2-hydroxy-3-oxobutyl phosphate from D-ribulose 5-phosphate
Step 1 of 1: 3,4-dihydroxy-2-butanone-4-phosphate synthase (EC 4.1.99.12); GTP cyclohydrolase II (EC 3.5.4.25). Genes: ribBA (AFM12_15300, A0A0P7C558)
  D-ribulose 5-phosphate = (2S)-2-hydroxy-3-oxobutyl phosphate + formate + H(+) [RHEA:18457]
  GTP + 4 H2O = 2,5-diamino-6-hydroxy-4-(5-phosphoribosylamino)-pyrimidine + formate + 2 phosphate + 3 H(+) [RHEA:23704]

Sub-pathway: 5-amino-6-(D-ribitylamino)uracil from GTP
Step 2 of 4: diaminohydroxyphosphoribosylaminopyrimidine deaminase (EC 3.5.4.26); 5-amino-6-(5-phosphoribosylamino)uracil reductase (EC 1.1.1.193). Genes: AFM12_09665 (A0A0P7C646)
  2,5-diamino-6-hydroxy-4-(5-phosphoribosylamino)-pyrimidine + H2O + H(+) = 5-amino-6-(5-phospho-D-ribosylamino)uracil + NH4(+) [RHEA:21868]
  5-amino-6-(5-phospho-D-ribitylamino)uracil + NADP(+) = 5-amino-6-(5-phospho-D-ribosylamino)uracil + NADPH + H(+) [RHEA:17845]

Sub-pathway: riboflavin from 2-hydroxy-3-oxobutyl phosphate and 5-amino-6-(D-ribitylamino)uracil
Step 1 of 2: 6,7-dimethyl-8-ribityllumazine synthase (EC 2.5.1.78). Genes: ribH (AFM12_06815, A0A0P7BUC6)
  (2S)-2-hydroxy-3-oxobutyl phosphate + 5-amino-6-(D-ribitylamino)uracil = 6,7-dimethyl-8-(1-D-ribityl)lumazine + phosphate + 2 H2O + H(+) [RHEA:26152]
